Organism: Caulobacter vibrioides CB15. Proteins placed by automatic annotation (unreviewed entries).

Sub-pathway: phenylpyruvate from prephenate
Step 1 of 1: prephenate dehydratase (EC 4.2.1.51). Genes: CC_2933 (Q9A4A4)
  prephenate + H(+) = 3-phenylpyruvate + CO2 + H2O [RHEA:21648]

Pathway: L-phenylalanine biosynthesis (amino-acid biosynthesis) in Caulobacter vibrioides CB15.
